Prostaglandin biosynthesis in Camponotus floridanus

Class: Lipid metabolism. Proteins placed by automatic annotation (unreviewed entries).

Other members. Genes: EAG_06452 (E1ZYB1)
